Pathway: Tryptophan metabolism - Sporosarcina jeotgali
KEGG pathway sjt00380
Organism: Sporosarcina jeotgali (Prokaryotes > Bacteria > Bacilli > Sporosarcina)
Projected from a reference pathway through KEGG orthologs, so not all of it need apply to this organism.
Only part of this genome's gene assignments is listed here.
Class: Metabolism > Amino acid metabolism

Reactions
L-Tryptophan => L-Formylkynurenine. L-Tryptophan + Oxygen <=> L-Formylkynurenine (R00678, EC 1.13.11.11). Catalysed by tryptophan 2,3-dioxygenase: kynA (PGH26_00050).
L-Formylkynurenine => L-Kynurenine. L-Formylkynurenine + H2O <=> Formate + L-Kynurenine (R01959, EC 3.5.1.9). Catalysed by arylformamidase: PGH26_13265.
3-Hydroxy-L-kynurenine => 3-Hydroxyanthranilate. 3-Hydroxy-L-kynurenine + H2O <=> 3-Hydroxyanthranilate + L-Alanine (R02668, EC 3.7.1.3). Catalysed by kynureninase: kynU (PGH26_00045).
L-Formylkynurenine => Formylanthranilate. L-Formylkynurenine + H2O <=> Formylanthranilate + L-Alanine (R03936, EC 3.7.1.3). Catalysed by kynureninase: kynU.
Formylanthranilate => Anthranilate. Formylanthranilate + H2O <=> Formate + Anthranilate (R00988, EC 3.5.1.9). Catalysed by arylformamidase: PGH26_13265.
L-Kynurenine => Anthranilate. L-Kynurenine + H2O <=> Anthranilate + L-Alanine (R00987, EC 3.7.1.3). Catalysed by kynureninase: kynU.
2-Oxoadipate => Glutaryl-CoA. 2-Oxoadipate + CoA + NAD+ <=> Glutaryl-CoA + CO2 + NADH + H+ (R01933, EC 1.2.1.-). Catalysed by dihydrolipoyl dehydrogenase: lpdA (PGH26_04250), lpdA (PGH26_06590); 2-oxoglutarate dehydrogenase E2 component (dihydrolipoamide succinyltransferase): odhB (PGH26_07910).
5-Hydroxy-N-formylkynurenine => 5-Hydroxykynurenine. 5-Hydroxy-N-formylkynurenine + H2O <=> 5-Hydroxykynurenine + Formate (R04911, EC 3.5.1.9). Catalysed by arylformamidase: PGH26_13265.
